Lysine metabolism in Prevotella brevis ATCC 19188
Subsystem of AGORA2 Prevotella brevis ATCC 19188, a genome-scale metabolic model of Prevotella brevis ATCC 19188, version 2.01. It holds 6 reactions and 5 genes.
Reactions are grouped by the subsystem they have in other AGORA2 strains.

1. L,L-diaminopimelate aminotransferase (26DAPLLAT), EC 2.6.1.83
   LL-2,6-Diaminoheptanedioate + 2-Oxoglutarate ⇌ L-glutamate + H2O + H+ + 2,3,4,5-Tetrahydrodipicolinate  (cytoplasm)
   Genes: g.242253.CDS.749 or g.242253.CDS.600

2. Dihydrodipicolinate reductase (NADPH), reversible (DHDPRyr), EC 1.3.1.26
   2,3-Dihydrodipicolinate + H+ + NADPH ⇌ NADP+ + 2,3,4,5-Tetrahydrodipicolinate  (cytoplasm)

3. Lysine biosynthesis AAA pathway 2/AcetylCoA to Lysine (ACCOALYS2)
   N2-Acetyl-L-aminoadipyl-delta-phosphate + NADPH → N2-Acetyl-L-aminoadipate semialdehyde + NADP+ + phosphate  (cytoplasm)
   Genes: g.242253.CDS.1332

4. diaminopimelate epimerase (DAPE), EC 5.1.1.7
   LL-2,6-Diaminoheptanedioate ⇌ meso-2,6-Diaminoheptanedioate  (cytoplasm)
   Genes: g.242253.CDS.598

5. diaminopimelate decarboxylase (DAPDC), EC 4.1.1.20
   meso-2,6-Diaminoheptanedioate + H+ → CO2 + L-lysine  (cytoplasm)
   Genes: g.242253.CDS.1973

6. L-2-Amino-6-oxopimelate conversion to 2,3,4,5-Tetrahydrodipicolinate (spontaneous) (L2A6ODs)
   L-2-Amino-6-oxopimelate → H2O + H+ + 2,3,4,5-Tetrahydrodipicolinate  (cytoplasm)